Organism: Limimaricola cinnabarinus LL-001. Proteins placed by automatic annotation (unreviewed entries).

Sub-pathway: sulfite from sulfate
Step 1 of 3: sulfate adenylyltransferase (EC 2.7.7.4); adenylyl-sulfate kinase (EC 2.7.1.25). Genes: cysC (MBELCI_0557, U2YZI7)
  sulfate + ATP + H(+) = adenosine 5'-phosphosulfate + diphosphate [RHEA:18133]
  adenosine 5'-phosphosulfate + ATP = 3'-phosphoadenylyl sulfate + ADP + H(+) [RHEA:24152]

Pathway: hydrogen sulfide biosynthesis (sulfur metabolism) in Limimaricola cinnabarinus LL-001.
